D-ribose degradation in Kutzneria viridogrisea DSM 43870

Class: Carbohydrate metabolism. Proteins placed by automatic annotation (unreviewed entries).

Sub-pathway: D-ribose 5-phosphate from beta-D-ribopyranose
Step 2 of 2: ribokinase (EC 2.7.1.15). Genes: rbsK (KALB_8802, W5WLT7)
  D-ribose + ATP = D-ribose 5-phosphate + ADP + H(+) [RHEA:13697]
